A KEGG organism pathway
Organism: Rhizobium binae (Prokaryotes > Bacteria > Alphaproteobacteria > Rhizobium)
Projected from a reference pathway through KEGG orthologs, so not all of it need apply to this organism.

Reaction sequence 1 (genes listed for only part of it):
1. Hydroxyproline <=> cis-4-Hydroxy-D-proline (R03296, EC 5.1.1.8). Catalysed by 4-hydroxyproline epimerase: J2J99_31045.
2. cis-4-Hydroxy-D-proline => 1-Pyrroline-4-hydroxy-2-carboxylate. Reaction R11428. No gene is listed for this step.
3. 1-Pyrroline-4-hydroxy-2-carboxylate => 2,5-Dioxopentanoate. 1-Pyrroline-4-hydroxy-2-carboxylate + H2O <=> 2,5-Dioxopentanoate + Ammonia (R02280, EC 3.5.4.22). Catalysed by 1-pyrroline-4-hydroxy-2-carboxylate deaminase: J2J99_24530.
4. 2,5-Dioxopentanoate => 2-Oxoglutarate. Reaction R00264. No gene is listed for this step.

Further reactions:
D-Ornithine <=> 5-Amino-2-oxopentanoic acid. D-Ornithine + 2-Oxo acid <=> 5-Amino-2-oxopentanoic acid + D-Amino acid (R02459, EC 2.6.1.21). Catalysed by D-alanine transaminase: J2J99_10280.
D-Arginine <=> 5-Guanidino-2-oxopentanoate. D-Arginine + 2-Oxo acid <=> 5-Guanidino-2-oxopentanoate + D-Amino acid (R02924, EC 2.6.1.21). Catalysed by D-alanine transaminase: J2J99_10280.
L-Alanine <=> D-Alanine (R00401, EC 5.1.1.1). Catalysed by alanine racemase: alr (J2J99_07405), alr (J2J99_23450), alr (J2J99_30750).
D-Alanine <=> Pyruvate. D-Alanine + 2-Oxoglutarate <=> Pyruvate + D-Glutamate (R01148, EC 2.6.1.21). Catalysed by D-alanine transaminase: J2J99_10280.
D-Alanine => D-Alanyl-D-alanine. ATP + 2 D-Alanine <=> ADP + Orthophosphate + D-Alanyl-D-alanine (R01150, EC 6.3.2.4). Catalysed by D-alanine-D-alanine ligase: J2J99_12845, J2J99_14980.
D-Alanine <=> Pyruvate. D-Amino acid + Pyruvate <=> 2-Oxo acid + D-Alanine (R01344, EC 2.6.1.21). Catalysed by D-alanine transaminase: J2J99_10280.
L-Aspartate <=> D-Aspartate (R00491, EC 5.1.1.13). Catalysed by aspartate racemase: J2J99_14545.
D-Glutamine => D-Glutamate. D-Glutamine + H2O <=> D-Glutamate + Ammonia (R01579, EC 3.5.1.2). Catalysed by glutaminase: J2J99_12060; phosphoribosylformylglycinamidine synthase subunit PurQ / glutaminase: purQ (J2J99_11975).
D-Glutamate => UDP-N-acetylmuramoyl-L-alanyl-D-glutamate. ATP + UDP-N-acetylmuramoyl-L-alanine + D-Glutamate <=> ADP + Orthophosphate + UDP-N-acetylmuramoyl-L-alanyl-D-glutamate (R02783, EC 6.3.2.9). Catalysed by UDP-N-acetylmuramoylalanine--D-glutamate ligase: J2J99_15010.
N-Acetyl-D-glutamate <=> N-Acetyl-L-glutamate (R13097, EC 5.1.1.25). Catalysed by L-Ala-D/L-Glu epimerase / N-acetyl-D-glutamate racemase: J2J99_12255.
L-Glutamate <=> D-Glutamate (R00260, EC 5.1.1.3). Catalysed by glutamate racemase: J2J99_12075.
D-Phenylalanine => Phenylpyruvate. D-Phenylalanine + H2O + Quinone <=> Phenylpyruvate + Ammonia + Hydroquinone (R01374, EC 1.4.5.1). Catalysed by D-amino-acid dehydrogenase: J2J99_23455, J2J99_29925, J2J99_30755.
D-Phenylalanine <=> Phenylpyruvate. D-Phenylalanine + 2-Oxoglutarate <=> Phenylpyruvate + D-Glutamate (R01582, EC 2.6.1.21). Catalysed by D-alanine transaminase: J2J99_10280.
LL-2,6-Diaminoheptanedioate <=> meso-2,6-Diaminoheptanedioate (R02735, EC 5.1.1.7). Catalysed by diaminopimelate epimerase: J2J99_21070.
meso-2,6-Diaminoheptanedioate => L-Lysine. meso-2,6-Diaminoheptanedioate <=> L-Lysine + CO2 (R00451, EC 4.1.1.20). Catalysed by diaminopimelate decarboxylase: lysA (J2J99_20130).
D-Lysine => 6-Amino-2-oxohexanoate. D-Lysine + 2-Oxo acid <=> 6-Amino-2-oxohexanoate + D-Amino acid (R02851, EC 2.6.1.21). Catalysed by D-alanine transaminase: J2J99_10280.

Name of this pathway: D-Amino acid metabolism - Rhizobium binae
KEGG pathway rbq00470
Class: Metabolism > Metabolism of other amino acids
